# Amino sugar and nucleotide sugar metabolism - Deefgea tanakiae
KEGG pathway dtk00520
Organism: Deefgea tanakiae (Prokaryotes > Bacteria > Betaproteobacteria > Deefgea)
The steps and any description are KEGG's general ones. This genome's genes are matched to them by orthology.
Class: Metabolism > Glycan biosynthesis and metabolism

UDP-MurNAc biosynthesis, Fru-6P => UDP-MurNAc (module M00995, complete in this genome)
(1) D-Fructose 6-phosphate => D-Glucosamine 6-phosphate. L-Glutamine + D-Fructose 6-phosphate <=> L-Glutamate + D-Glucosamine 6-phosphate (R00768, EC 2.6.1.16). Catalysed by glutamine---fructose-6-phosphate transaminase (isomerizing): K4H28_04930, glmS (K4H28_09775).
(2) D-Glucosamine 6-phosphate <=> alpha-D-Glucosamine 1-phosphate. alpha-D-Glucosamine 1-phosphate <=> D-Glucosamine 6-phosphate (R02060, EC 5.4.2.10). Catalysed by phosphoglucosamine mutase: glmM (K4H28_04195).
(3) alpha-D-Glucosamine 1-phosphate => N-Acetyl-alpha-D-glucosamine 1-phosphate. Acetyl-CoA + alpha-D-Glucosamine 1-phosphate <=> CoA + N-Acetyl-alpha-D-glucosamine 1-phosphate (R05332, EC 2.3.1.157). Catalysed by bifunctional UDP-N-acetylglucosamine pyrophosphorylase / glucosamine-1-phosphate N-acetyltransferase: glmU (K4H28_15540).
(4) N-Acetyl-alpha-D-glucosamine 1-phosphate => UDP-N-acetyl-alpha-D-glucosamine. UTP + N-Acetyl-alpha-D-glucosamine 1-phosphate <=> Diphosphate + UDP-N-acetyl-alpha-D-glucosamine (R00416, EC 2.7.7.23). Catalysed by bifunctional UDP-N-acetylglucosamine pyrophosphorylase / glucosamine-1-phosphate N-acetyltransferase: glmU.
(5) UDP-N-acetyl-alpha-D-glucosamine => UDP-N-acetyl-3-(1-carboxyvinyl)-D-glucosamine. Phosphoenolpyruvate + UDP-N-acetyl-alpha-D-glucosamine <=> UDP-N-acetyl-3-(1-carboxyvinyl)-D-glucosamine + Orthophosphate (R00660, EC 2.5.1.7). Catalysed by UDP-N-acetylglucosamine 1-carboxyvinyltransferase: murA (K4H28_12920).
(6) UDP-N-acetyl-3-(1-carboxyvinyl)-D-glucosamine => UDP-N-acetylmuramate. UDP-N-acetylmuramate + NAD+ <=> UDP-N-acetyl-3-(1-carboxyvinyl)-D-glucosamine + NADH + H+ (R03191, EC 1.3.1.98). Catalysed by UDP-N-acetylmuramate dehydrogenase: murB (K4H28_09740). Alternatively: UDP-N-acetylmuramate + NADP+ <=> UDP-N-acetyl-3-(1-carboxyvinyl)-D-glucosamine + NADPH + H+ (R03192, EC 1.3.1.98). Catalysed by UDP-N-acetylmuramate dehydrogenase: murB.

UDP-MurNAc biosynthesis, anhMurNAc => UDP-MurNAc (module M00996, complete in this genome)
(1) 1,6-Anhydro-N-acetyl-beta-muramate => N-Acetylmuramic acid 6-phosphate. ATP + 1,6-Anhydro-N-acetyl-beta-muramate + H2O <=> ADP + N-Acetylmuramic acid 6-phosphate (R12755, EC 2.7.1.170). Catalysed by anhydro-N-acetylmuramic acid kinase: K4H28_06470.
(2) N-Acetylmuramic acid 6-phosphate => N-Acetylmuramate. N-Acetylmuramic acid 6-phosphate + H2O <=> N-Acetylmuramate + Orthophosphate (R11785, EC 3.1.3.105). Catalysed by N-acetyl-D-muramate 6-phosphate phosphatase: K4H28_04635.
(3) N-Acetylmuramate => N-Acetylmuramic acid alpha-1-phosphate. N-Acetylmuramate + ATP <=> N-Acetylmuramic acid alpha-1-phosphate + ADP (R11024, EC 2.7.1.221). Catalysed by N-acetylmuramate 1-kinase: K4H28_09625.
(4) N-Acetylmuramic acid alpha-1-phosphate => UDP-N-acetylmuramate. N-Acetylmuramic acid alpha-1-phosphate + UTP <=> UDP-N-acetylmuramate + Diphosphate (R11025, EC 2.7.7.99). Catalysed by N-acetyl-alpha-D-muramate 1-phosphate uridylyltransferase: K4H28_09620.

UDP-Glc biosynthesis, Glc => UDP-Glc (module M00549, complete in this genome)
(1) alpha-D-Glucose => alpha-D-Glucose 6-phosphate. Polyphosphate + alpha-D-Glucose <=> Polyphosphate + alpha-D-Glucose 6-phosphate (R02189, EC 2.7.1.63). Catalysed by polyphosphate glucokinase: K4H28_15465.
(2) alpha-D-Glucose 6-phosphate <=> D-Glucose 1-phosphate. D-Glucose 1-phosphate <=> alpha-D-Glucose 6-phosphate (R00959, EC 5.4.2.2). Catalysed by phosphoglucomutase: K4H28_14895, K4H28_10195.
(3) D-Glucose 1-phosphate <=> UDP-glucose. UTP + D-Glucose 1-phosphate <=> Diphosphate + UDP-glucose (R00289, EC 2.7.7.9). Catalysed by UTP--glucose-1-phosphate uridylyltransferase: galU (K4H28_07405).

GDP-Man biosynthesis, Fru-6P => GDP-Man (module M01000, complete in this genome)
(1) D-Fructose 6-phosphate <=> D-Mannose 6-phosphate. D-Mannose 6-phosphate <=> D-Fructose 6-phosphate (R00772, EC 5.3.1.8). Catalysed by mannose-1-phosphate guanylyltransferase / mannose-6-phosphate isomerase: K4H28_02100.
(2) D-Mannose 6-phosphate <=> D-Mannose 1-phosphate (R01818, EC 5.4.2.8). Catalysed by phosphomannomutase: K4H28_02105.
(3) D-Mannose 1-phosphate <=> GDP-mannose. GTP + D-Mannose 1-phosphate <=> Diphosphate + GDP-mannose (R00885, EC 2.7.7.13). Catalysed by mannose-1-phosphate guanylyltransferase: K4H28_05970; mannose-1-phosphate guanylyltransferase / mannose-6-phosphate isomerase: K4H28_02100.

Further reactions
  UDP-glucose => UDP-glucuronate. UDP-glucose + H2O + 2 NAD+ <=> UDP-glucuronate + 2 NADH + 2 H+ (R00286, EC 1.1.1.22). Catalysed by UDPglucose 6-dehydrogenase: K4H28_02095.
  UDP-glucose <=> UDP-alpha-D-galactose (R00291, EC 5.1.3.2). Catalysed by UDP-glucose 4-epimerase: galE (K4H28_11660).
  D-Glucosamine 6-phosphate => D-Fructose 6-phosphate. D-Glucosamine 6-phosphate + H2O <=> D-Fructose 6-phosphate + Ammonia (R00765, EC 3.5.99.6). Catalysed by glucosamine-6-phosphate deaminase: nagB (K4H28_08170).
  Chitin => N-Acetyl-D-glucosamine. Chitin + H2O <=> N-Acetyl-D-glucosamine + Chitin (R01206, EC 3.2.1.14). Catalysed by chitinase: K4H28_00935, K4H28_01565, K4H28_13305, K4H28_05140.
  N-Acetyl-D-glucosamine => N-Acetyl-D-glucosamine 6-phosphate. Protein N(pi)-phospho-L-histidine + N-Acetyl-D-glucosamine <=> Protein histidine + N-Acetyl-D-glucosamine 6-phosphate (R05199, EC 2.7.1.193). Catalysed by N-acetylglucosamine PTS system EIICBA or EIICB component: nagE (K4H28_06450).
  N-Acetyl-D-glucosamine => N-Acetyl-alpha-D-glucosamine 1-phosphate. N-Acetyl-D-glucosamine + ATP <=> N-Acetyl-alpha-D-glucosamine 1-phosphate + ADP (R08968, EC 2.7.1.162, 2.7.1.-). Catalysed by N-acetylmuramate 1-kinase: K4H28_09625.
  D-Glucosamine => D-Glucosamine 6-phosphate. ATP + D-Glucosamine <=> ADP + D-Glucosamine 6-phosphate (R01961, EC 2.7.1.8). Catalysed by glucosamine kinase: K4H28_10155.
  Chitin => Chitobiose. Chitin + H2O <=> Chitobiose + Chitin (R02334, EC 3.2.1.14). Catalysed by chitinase: K4H28_00935, K4H28_01565, K4H28_13305, K4H28_05140.
  Chitobiose => N-Acetyl-D-glucosamine. Chitobiose + H2O <=> 2 N-Acetyl-D-glucosamine (R00022, EC 3.2.1.52). Catalysed by beta-N-acetylhexosaminidase: K4H28_01555; hexosaminidase: K4H28_01510.
  alpha-D-Glucose 6-phosphate <=> beta-D-Fructose 6-phosphate (R02740, EC 5.3.1.9). Catalysed by glucose-6-phosphate isomerase: pgi (K4H28_11185).
  alpha-D-Glucose 6-phosphate <=> D-Fructose 6-phosphate (R13199, EC 5.3.1.9). Catalysed by glucose-6-phosphate isomerase: pgi.
  D-Glucose 1-phosphate <=> ADP-glucose. ATP + D-Glucose 1-phosphate <=> Diphosphate + ADP-glucose (R00948, EC 2.7.7.27). Catalysed by glucose-1-phosphate adenylyltransferase: glgC (K4H28_10190).
  D-Glucose 1-phosphate <=> CDP-glucose. CTP + D-Glucose 1-phosphate <=> Diphosphate + CDP-glucose (R00956, EC 2.7.7.33). Catalysed by glucose-1-phosphate cytidylyltransferase: rfbF (K4H28_07400).
  D-Mannose => D-Mannose 6-phosphate. Protein N(pi)-phospho-L-histidine + D-Mannose <=> Protein histidine + D-Mannose 6-phosphate (R02630, EC 2.7.1.191). Catalysed by mannose PTS system EIIA component: K4H28_13885.
  D-Fructose => D-Fructose 6-phosphate. ATP + D-Fructose <=> ADP + D-Fructose 6-phosphate (R00760, EC 2.7.1.4). Catalysed by fructokinase: K4H28_14015.
  D-Glucose => alpha-D-Glucose 6-phosphate. Protein N(pi)-phospho-L-histidine + D-Glucose <=> Protein histidine + alpha-D-Glucose 6-phosphate (R02738, EC 2.7.1.199). Catalysed by glucose PTS system EIICB or EIICBA component: ptsG (K4H28_14885).

Other genes on the map
  K4H28_02545: polysaccharide biosynthesis protein [K15894; EC 4.2.1.115]
  rfbG (K4H28_07395): CDP-glucose 4,6-dehydratase [K01709; EC 4.2.1.45]
  K4H28_10035: CDP-6-deoxy-delta-3,4-glucoseen reductase [K00523; EC 1.17.1.1]

Modules complete in this genome
  UDP-Glc biosynthesis, Glc => UDP-Glc (M00549)
  UDP-GlcNAc biosynthesis, prokaryotes, Fru-6P => UDP-GlcNAc (M00909)
  UDP-MurNAc biosynthesis, Fru-6P => UDP-MurNAc (M00995)
  UDP-MurNAc biosynthesis, anhMurNAc => UDP-MurNAc (M00996)
  GDP-Man biosynthesis, Fru-6P => GDP-Man (M01000)
